Lipid IV(A) biosynthesis in Paracoccus haeundaensis

Class: Glycolipid biosynthesis. Proteins placed by automatic annotation (unreviewed entries).

Sub-pathway: lipid IV(A) from (3R)-3-hydroxytetradecanoyl-[acyl-carrier-protein] and UDP-N-acetyl-alpha-D-glucosamine
Step 2 of 6: UDP-3-O-acyl-N-acetylglucosamine deacetylase (EC 3.5.1.108). Genes: lpxC (FHD67_02345, A0A5C4RAE3)
  a UDP-3-O-[(3R)-3-hydroxyacyl]-N-acetyl-alpha-D-glucosamine + H2O = a UDP-3-O-[(3R)-3-hydroxyacyl]-alpha-D-glucosamine + acetate [RHEA:67816]
Step 6 of 6: tetraacyldisaccharide 4'-kinase (EC 2.7.1.130). Genes: lpxK (FHD67_15815, A0A5C4R2R4)
  a lipid A disaccharide + ATP = a lipid IVA + ADP + H(+) [RHEA:67840]
